Pathway: Acarbose and validamycin biosynthesis - Oceanobacillus oncorhynchi
KEGG pathway oon00525
Organism: Oceanobacillus oncorhynchi (Prokaryotes > Bacteria > Bacilli > Oceanobacillus)
Genes are placed on KEGG's reference pathway by orthology. The organism may not use every step.
Class: Metabolism > Biosynthesis of other secondary metabolites

[Reactions]
D-Glucose 1-phosphate => dTDP-glucose. dTTP + D-Glucose 1-phosphate <=> Diphosphate + dTDP-glucose (R02328, EC 2.7.7.24). Catalysed by glucose-1-phosphate thymidylyltransferase: rfbA (NP440_17320).
dTDP-glucose => dTDP-4-oxo-6-deoxy-D-glucose. dTDP-glucose <=> dTDP-4-oxo-6-deoxy-D-glucose + H2O (R06513, EC 4.2.1.46). Catalysed by dTDP-glucose 4,6-dehydratase: rfbB (NP440_17315).

[Compounds on the reference map, across all species]
D-Glucose 1-phosphate; dTDP-glucose; dTDP-4-amino-4,6-dideoxy-D-glucose; Acarbose; dTDP-4-oxo-6-deoxy-D-glucose; Validamycin A; 2-epi-5-epi-Valiolone; 2-epi-5-epi-Valiolone 7-phosphate; 5-epi-Valiolone 7-phosphate; 5-epi-Valiolone; 2-Keto-5-epi-valiolone; Valienone; Valienone 7-phosphate; Salbostatin; Cetoniacytone A; Validoxylamine A; alpha-D-Sedoheptulopyranose 7-phosphate; Acarbose 7IV-phosphate; 5-epi-Valiolol 7-phosphate; 1-epi-Valienol 7-phosphate; 1,7-Diphospho-1-epi-valienol; NDP-1-epi-valienol 7-phosphate; dTDP-acarviose-7-phosphate; 1-epi-Valienol 1-phosphate; NDP-1-epi-valienol; Salbostatin 6'-phosphate; Validamine 7-phosphate; Validone 7-phosphate; Validoxylamine A 7'-phosphate; 2-Amino-5-epi-valiolone; 2-Aminovalienone; Cetoniacytone B; Validamycin B; Valienol 1-phosphate; GDP-valienol; Valienol 7-phosphate

[Related pathways]
Pentose phosphate pathway; Amino sugar and nucleotide sugar metabolism
